Subunit: CACNA2D1
Organism: Homo sapiens

Predicted complexes listed under this subunit:
- SPINK4, PROS1, NID1, BTD, CACNA2D1, LAMA3 [hu.MAP3]
- F8WC89, CACNA2D1, GPIHBP1, PRSS33, CTHRC1 [hu.MAP3]